Ubiquitin mediated proteolysis - Colossoma macropomum (tambaqui)
KEGG pathway cmao04120
Organism: Colossoma macropomum (tambaqui) (Eukaryotes > Animals > Fishes > Characiformes)
Genes are placed on KEGG's reference pathway by orthology. The organism may not use every step.
Class: Genetic Information Processing > Folding, sorting and degradation

Protein ubiquitination plays an important role in eukaryotic cellular processes. It mainly functions as a signal for 26S proteasome dependent protein degradation. The addition of ubiquitin to proteins being degraded is performed by a reaction cascade consisting of three enzymes, named E1 (ubiquitin activating enzyme), E2 (ubiquitin conjugating enzyme), and E3 (ubiquitin ligase). Each E3 has specificity to its substrate, or proteins to be targeted by ubiquitination. Many E3s are discovered in eukaryotes and they are classified into four types: HECT type, U-box type, single RING-finger type, and multi-subunit RING-finger type. Multi-subunit RING-finger E3s are exemplified by cullin-Rbx E3s and APC/C. They consist of a RING-finger-containing subunit (RBX1 or RBX2) that functions to bind E2s, a scaffold-like cullin molecule, adaptor proteins, and a target recognizing subunit that binds substrates.

Genes
- uba52 (118796927): ubiquitin-60S ribosomal protein L40 [K02927]
- cul1a (118796932): LOW QUALITY PROTEIN: cullin-1a [K03347]
- 118796955: cullin-3 [K03869]
- cul3b (118796975): cullin-3b [K03869]
- cdc20 (118797039): cell division cycle protein 20 homolog [K03363]
- aire (118797085): LOW QUALITY PROTEIN: autoimmune regulator [K10603]
- ube2w (118797089): probable ubiquitin-conjugating enzyme E2 W-A [K10688; EC 2.3.2.23, 2.3.2.25]
- elocb (118797121): elongin C paralog b [K03872]
- 118797277: cell division cycle 20-like protein 1, cofactor of APC complex [K03364]
- pias4b (118797338): E3 SUMO-protein ligase PIAS4b isoform X1 [K16065; EC 2.3.2.27]
- 118797850: ubiquitin-conjugating enzyme E2 A-like [K10573; EC 2.3.2.23]
- cul4a (118798123): cullin-4A [K10609]
- 118798236: midline 1 [K08285; EC 2.3.2.27]
- socs1b (118798404): suppressor of cytokine signaling 1b [K04694]
- ubr5 (118798570): E3 ubiquitin-protein ligase UBR5 isoform X1 [K10593; EC 2.3.2.26]
- cul1b (118798704): cullin-1b [K03347]
- ube2e2 (118798746): ubiquitin-conjugating enzyme E2 E2 [K20217; EC 2.3.2.23]
- 118798874: E3 ubiquitin-protein ligase NHLRC1 [K10602; EC 2.3.2.27]
- eloca (118799062): elongin C paralog a [K03872]
- flj11011l (118799064): probable ubiquitin-conjugating enzyme E2 W-B [K10688; EC 2.3.2.23, 2.3.2.25]
- 118799266: ubiquitin-conjugating enzyme E2 A-like [K10573; EC 2.3.2.23]
- cul5a (118799736): cullin-5a [K10612]
- uba3 (118799796): NEDD8-activating enzyme E1 catalytic subunit isoform X1 [K10686; EC 6.2.1.64]
- fbxo2 (118799840): F-box only protein 2 [K10099]
- 118799907: ubiquitin-conjugating enzyme E2 J2 [K04554; EC 2.3.2.23]
- si:rp71-68n21.9 (118799952): kelch-like protein 9 isoform X1 [K10447]
- cbl (118800728): E3 ubiquitin-protein ligase CBL [K04707; EC 2.3.2.27]
- ube4a (118800807): ubiquitin conjugation factor E4 A [K10596; EC 2.3.2.27]
- sae1 (118801186): SUMO-activating enzyme subunit 1 [K10684; EC 6.2.1.45]
- cdc34b (118801303): cell division cycle 34 homolog (S. cerevisiae) b [K02207; EC 2.3.2.23]
- ube2d2 (118801441): ubiquitin-conjugating enzyme E2 D2 [K06689; EC 2.3.2.23]
- anapc15 (118802300): anaphase-promoting complex subunit 15 [K25228]
- cdc27 (118803668): cell division cycle protein 27 homolog [K03350]
- klhl13 (118804102): kelch-like protein 13 isoform X1 [K10447]
- ube2f (118804334): LOW QUALITY PROTEIN: NEDD8-conjugating enzyme UBE2F [K10687; EC 2.3.2.34]
- ube2m (118805218): NEDD8-conjugating enzyme Ubc12 [K10579; EC 2.3.2.34]
- 118805371: ubiquitin-conjugating enzyme E2 I [K10577]
- rbx1 (118805387): E3 ubiquitin-protein ligase RBX1 [K03868; EC 2.3.2.32]
- ube2ql1 (118805423): ubiquitin-conjugating enzyme E2Q-like protein 1 [K10582; EC 2.3.2.23]
- smurf1 (118805716): E3 ubiquitin-protein ligase SMURF1 isoform X1 [K04678; EC 2.3.2.26]
- ube2ia (118805765): SUMO-conjugating enzyme UBC9-B [K10577]
- mgrn1b (118805772): E3 ubiquitin-protein ligase MGRN1b isoform X1 [K10604; EC 2.3.2.27]
- 118806208: ubiquitin-conjugating enzyme E2 E [K20217; EC 2.3.2.23]
- ube2e1 (118806209): ubiquitin-conjugating enzyme E2 E1 [K20217; EC 2.3.2.23]
- det1 (118806540): LOW QUALITY PROTEIN: DET1 homolog [K10571]
- wwp2 (118806559): NEDD4-like E3 ubiquitin-protein ligase WWP2 [K05630; EC 2.3.2.26]
- uba2 (118806671): SUMO-activating enzyme subunit 2 [K10685; EC 6.2.1.45]
- syvn1 (118806876): E3 ubiquitin-protein ligase synoviolin [K10601; EC 2.3.2.27]
- xiap (118806894): E3 ubiquitin-protein ligase XIAP [K04725; EC 2.3.2.27]
- cul4b (118807154): cullin-4B [K10609]
- ube2a (118807180): ubiquitin-conjugating enzyme E2 A isoform X1 [K10573; EC 2.3.2.23]
- prpf19 (118807317): pre-mRNA-processing factor 19 [K10599; EC 2.3.2.27]
- keap1b (118807904): kelch-like ECH-associated protein 1B [K10456]
- 118807936: E3 ubiquitin-protein ligase SMURF2-like isoform X1 [K04678; EC 2.3.2.26]
- ube2o (118807947): (E3-independent) E2 ubiquitin-conjugating enzyme UBE2O [K10581; EC 2.3.2.24]
- herc2 (118808229): E3 ubiquitin-protein ligase HERC2 isoform X1 [K10595; EC 2.3.2.26]
- ube3a (118808234): ubiquitin-protein ligase E3A isoform X1 [K10587; EC 2.3.2.26]
- vhl (118808307): von Hippel-Lindau disease tumor suppressor [K03871]
- itcha (118808494): itchy E3 ubiquitin protein ligase a [K05632; EC 2.3.2.26]
- ube2c (118808515): ubiquitin-conjugating enzyme E2 C [K06688; EC 2.3.2.23]
- uba7 (118808564): ubiquitin-like modifier-activating enzyme 1 [K03178; EC 6.2.1.45]
- anapc11 (118808598): anaphase-promoting complex subunit 11 isoform X1 [K03358]
- ube2g2 (118808659): ubiquitin-conjugating enzyme E2 G2 [K04555; EC 2.3.2.23]
- ube2d1b (118809175): ubiquitin-conjugating enzyme E2 D1b [K06689; EC 2.3.2.23]
- rhobtb1 (118809188): rho-related BTB domain-containing protein 1 [K07868]
- anapc16 (118809299): anaphase-promoting complex subunit 16 [K25229]
- socs3b (118809373): suppressor of cytokine signaling 3b [K04696]
- mgrn1a (118809616): probable E3 ubiquitin-protein ligase MGRN1 isoform X1 [K10604; EC 2.3.2.27]
- 118809746: elongin-B-like [K03873]
- anapc1 (118810098): anaphase-promoting complex subunit 1 [K03348]
- prkn (118810201): E3 ubiquitin-protein ligase parkin [K04556; EC 2.3.2.31]
- ube2d3 (118810252): ubiquitin-conjugating enzyme E2 D3 isoform X1 [K06689; EC 2.3.2.23]
- fancl (118810495): E3 ubiquitin-protein ligase FANCL [K10606; EC 2.3.2.27]
- herc4 (118810726): probable E3 ubiquitin-protein ligase HERC4 isoform X1 [K10615; EC 2.3.2.26]
- herc3 (118810872): probable E3 ubiquitin-protein ligase HERC3 isoform X1 [K10614; EC 2.3.2.26]
- mid1 (118811305): E3 ubiquitin-protein ligase Midline-1 [K08285; EC 2.3.2.27]
- fbxw11a (118811449): F-box/WD repeat-containing protein 11a isoform X1 [K03362]
- ube2q2 (118811756): ubiquitin-conjugating enzyme E2 Q2 isoform X1 [K10582; EC 2.3.2.23]
- ube2h (118812247): ubiquitin-conjugating enzyme E2 H isoform X1 [K10576; EC 2.3.2.23]
- mdm2 (118812327): E3 ubiquitin-protein ligase Mdm2 [K06643; EC 2.3.2.27]
- ube2e3 (118812354): ubiquitin-conjugating enzyme E2 E3 isoform X1 [K20217; EC 2.3.2.23]
- vhll (118812494): von Hippel-Lindau-like protein [K03871]
- anapc5 (118813010): anaphase-promoting complex subunit 5 [K03352]
- fbxo4 (118813024): F-box only protein 4 [K10291]
- ube2d4 (118813136): ubiquitin-conjugating enzyme E2 D4 [K06689; EC 2.3.2.23]
- 118813287: Rho-related BTB domain-containing protein 1/2 [K07868]
- ubox5 (118813451): RING finger protein 37 [K10600; EC 2.3.2.27]
- anapc7 (118813835): anaphase-promoting complex subunit 7 [K03354]
- ercc8 (118813856): DNA excision repair protein ERCC-8 isoform X1 [K10570]
- fzr1a (118813906): fizzy/cell division cycle 20 related 1a [K03364]
- anapc2 (118814563): anaphase-promoting complex subunit 2 [K03349]
- cdc26 (118814599): anaphase-promoting complex subunit CDC26 [K03359]
- ube2g1a (118814711): ubiquitin-conjugating enzyme E2 G1a [K10575; EC 2.3.2.23]
- ubb (118814785): polyubiquitin-B [K08770]
- trim32 (118814846): E3 ubiquitin-protein ligase TRIM32 [K10607; EC 2.3.2.27]
- stub1 (118815222): E3 ubiquitin-protein ligase CHIP [K09561; EC 2.3.2.27]
- anapc4 (118815369): anaphase-promoting complex subunit 4 [K03351]
- ube2j1 (118815941): ubiquitin-conjugating enzyme E2 J1 isoform X1 [K10578; EC 2.3.2.23]
- 118816206: NEDD4-like E3 ubiquitin-protein ligase WWP1 [K05633; EC 2.3.2.26]
- cul2 (118816225): cullin-2 [K03870]
- uba6 (118816503): ubiquitin-like modifier-activating enzyme 6 [K10699; EC 6.2.1.45]
- ube2kb (118816599): ubiquitin-conjugating enzyme E2Kb (UBC1 homolog, yeast) isoform X1 [K04649; EC 2.3.2.23]
- rps27a (118816639): ubiquitin-40S ribosomal protein S27a [K02977]
- fbxw7 (118817114): F-box/WD repeat-containing protein 7 isoform X1 [K10260]
- pias1a (118817495): LOW QUALITY PROTEIN: E3 SUMO-protein ligase PIAS1 [K04706; EC 2.3.2.-]
- traf6 (118817529): TNF receptor-associated factor 6 [K03175; EC 2.3.2.27]
- pias1b (118817737): E3 SUMO-protein ligase PIAS1 [K04706; EC 2.3.2.-]
- ube2q1 (118817816): ubiquitin-conjugating enzyme E2 Q1 isoform X1 [K10582; EC 2.3.2.23]
- ube2na (118817867): ubiquitin-conjugating enzyme E2Na [K10580; EC 2.3.2.23]
- ddb1 (118817876): DNA damage-binding protein 1 [K10610]
- nedd4a (118817877): LOW QUALITY PROTEIN: E3 ubiquitin-protein ligase NEDD4a [K10591; EC 2.3.2.26]
- ddb2 (118817897): DNA damage-binding protein 2 isoform X1 [K10140]
- trip12 (118818022): E3 ubiquitin-protein ligase TRIP12 isoform X1 [K10590; EC 2.3.2.26]
- siah1 (118818137): E3 ubiquitin-protein ligase Siah1 isoform X1 [K04506; EC 2.3.2.27]
- rnf7 (118818272): RING-box protein 2 [K10611]
- cblc (118818732): E3 ubiquitin-protein ligase CBL-C [K22518; EC 2.3.2.27]
- pias4a (118819055): E3 SUMO-protein ligase PIAS4-A [K16065; EC 2.3.2.27]
- herc1 (118819073): probable E3 ubiquitin-protein ligase HERC1 isoform X1 [K10594; EC 2.3.2.26]
- cdc34a (118819136): cell division cycle 34 homolog (S. cerevisiae) a [K02207; EC 2.3.2.23]
- 118819677: E3 ubiquitin-protein ligase HERC1 [K10594; EC 2.3.2.26]
- ube2r2 (118819710): ubiquitin-conjugating enzyme E2 R2 [K02207; EC 2.3.2.23]
- nedd4l (118819714): LOW QUALITY PROTEIN: E3 ubiquitin-protein ligase NEDD4-like [K13305; EC 2.3.2.26]
- ube2b (118819785): ubiquitin-conjugating enzyme E2 B [K10574; EC 2.3.2.23]
- 118819942: ubiquitin-conjugating enzyme E2 D [K06689; EC 2.3.2.23]
- ube2g1b (118819974): ubiquitin-conjugating enzyme E2G 1b [K10575; EC 2.3.2.23]
- skp2 (118819980): S-phase kinase-associated protein 2 isoform X1 [K03875]
- cdc16 (118820076): cell division cycle protein 16 homolog [K03353]
- anapc13 (118820084): anaphase-promoting complex subunit 13 [K12456]
- skp1 (118820199): S-phase kinase-associated protein 1 [K03094]
- cdc23 (118820373): cell division cycle protein 23 homolog [K03355]
- birc2 (118820703): baculoviral IAP repeat-containing protein 2 isoform X1 [K16060]
- smurf2 (118821128): E3 ubiquitin-protein ligase SMURF2 [K04678; EC 2.3.2.26]
- ube2z (118821146): ubiquitin-conjugating enzyme E2 Z [K10585; EC 2.3.2.23]
- ube2ka (118821194): ubiquitin-conjugating enzyme E2Ka (UBC1 homolog, yeast) isoform X1 [K04649; EC 2.3.2.23]
- elob (118821358): elongin-B [K03873]
- socs3a (118821539): suppressor of cytokine signaling 3a [K04696]
- ube2d2l (118821639): ubiquitin-conjugating enzyme E2D 2 (UBC4/5 homolog, yeast), like [K06689; EC 2.3.2.23]
- socs1a (118821669): suppressor of cytokine signaling 1a [K04694]
- itchb (118822075): itchy E3 ubiquitin protein ligase b isoform X1 [K05632; EC 2.3.2.26]
- uba1 (118822082): ubiquitin-like modifier-activating enzyme 1 [K03178; EC 6.2.1.45]
- ube4b (118822115): ubiquitin conjugation factor E4 B isoform X1 [K10597; EC 2.3.2.27]
- ube2j2 (118822304): ubiquitin-conjugating enzyme E2 J2 isoform X1 [K04554; EC 2.3.2.23]
- ube2ib (118822324): SUMO-conjugating enzyme UBC9-A [K10577]
- 118822616: NEDD8-activating enzyme E1 [K10686; EC 6.2.1.64]
- huwe1 (118822705): E3 ubiquitin-protein ligase HUWE1 isoform X1 [K10592; EC 2.3.2.26]
- anapc10 (118823053): anaphase-promoting complex subunit 10 [K03357]
- birc7 (118823081): baculoviral IAP repeat-containing protein 7 isoform X1 [K16061]
- ube2d1a (118824086): ubiquitin-conjugating enzyme E2 D1a [K06689; EC 2.3.2.23]
- 118824204: baculoviral IAP repeat-containing protein 6 (apollon) [K10586; EC 2.3.2.23]
- fbxw11b (118824573): F-box/WD repeat-containing protein 11b [K03362]
- ube2l3a (118824941): ubiquitin-conjugating enzyme E2 L3a [K04552; EC 2.3.2.23]
- trim37 (118824981): LOW QUALITY PROTEIN: E3 ubiquitin-protein ligase TRIM37 [K10608; EC 2.3.2.27]
- cblb (118825147): E3 ubiquitin-protein ligase CBL-B [K22517; EC 2.3.2.27]
- ube2s (118825222): ubiquitin-conjugating enzyme E2 S [K10583; EC 2.3.2.23]
- map3k1 (118825293): mitogen-activated protein kinase kinase kinase 1 isoform X1 [K04416; EC 2.7.11.25]
- keap1a (118825492): kelch-like ECH-associated protein 1A [K10456]
- cop1 (118825729): E3 ubiquitin-protein ligase COP1 [K10143; EC 2.3.2.27]
- fzr1b (118825894): fizzy-related protein homolog [K03364]
- ube3c (118825937): LOW QUALITY PROTEIN: ubiquitin-protein ligase E3C [K10589; EC 2.3.2.26]
- rhobtb4 (118826937): rho related BTB domain containing 4 isoform X1 [K07868]
- rchy1 (118826991): RING finger and CHY zinc finger domain-containing protein 1 [K10144; EC 2.3.2.27]
- ube2l3b (118827034): ubiquitin-conjugating enzyme E2 L3b [K04552; EC 2.3.2.23]
- ppil2 (118827133): RING-type E3 ubiquitin-protein ligase PPIL2 [K10598; EC 5.2.1.8]
- ube3b (118827159): ubiquitin-protein ligase E3B [K10588; EC 2.3.2.26]
- fbxw8 (118827367): F-box/WD repeat-containing protein 8 [K10264]
- pias2 (118827736): LOW QUALITY PROTEIN: E3 SUMO-protein ligase PIAS2 [K16063; EC 2.3.2.-]

Related pathways
- Proteasome
